Organism: Anaeromyxobacter dehalogenans 2CP-1, genome GCF_000022145.1 (Myxococcota); 21 of 21 orthologous groups of one pathway present.

- RpsA, Ribosomal protein S1 (COG0539): A2CP1_RS12265 (WP_011420576.1, 568 aa), A2CP1_RS19220 (WP_015934887.1, 535 aa)
- RpsB, Ribosomal protein S2 (COG0052): A2CP1_RS01465 (WP_012524361.1, 314 aa)
- RpsC, Ribosomal protein S3 (COG0092): A2CP1_RS10165 (WP_012525978.1, 224 aa)
- RpsD, Ribosomal protein S4 or related protein (COG0522): A2CP1_RS10265 (WP_011420974.1, 208 aa)
- RpsE, Ribosomal protein S5 (COG0098): A2CP1_RS10220 (WP_012525984.1, 169 aa)
- RpsF, Ribosomal protein S6 (COG0360): A2CP1_RS00685 (WP_012524204.1, 148 aa)
- RpsG, Ribosomal protein S7 (COG0049): A2CP1_RS10120 (WP_012525971.1, 156 aa)
- RpsH, Ribosomal protein S8 (COG0096): A2CP1_RS10205 (WP_012525981.1, 132 aa)
- RpsI, Ribosomal protein S9 (COG0103): A2CP1_RS17735 (WP_011422420.1, 130 aa)
- RpsJ, Ribosomal protein S10 (COG0051): A2CP1_RS10135 (WP_011421000.1, 101 aa)
- RpsK, Ribosomal protein S11 (COG0100): A2CP1_RS10260 (WP_011420975.1, 127 aa)
- RpsL, Ribosomal protein S12 (COG0048): A2CP1_RS10115 (WP_011421003.1, 123 aa)
- RpsM, Ribosomal protein S13 (COG0099): A2CP1_RS10255 (WP_012633254.1, 128 aa)
- RpsN, Ribosomal protein S14 (COG0199): A2CP1_RS10200 (WP_011420987.1, 61 aa)
- RpsO, Ribosomal protein S15P/S13E (COG0184): A2CP1_RS06165 (WP_011420164.1, 89 aa)
- RpsP, Ribosomal protein S16 (COG0228): A2CP1_RS10285 (WP_011420970.1, 88 aa)
- RpsQ, Ribosomal protein S17 (COG0186): A2CP1_RS10180 (WP_011420991.1, 85 aa)
- RpsR, Ribosomal protein S18 (COG0238): A2CP1_RS00680 (WP_012631579.1, 133 aa)
- RpsS, Ribosomal protein S19 (COG0185): A2CP1_RS10155 (WP_012525977.1, 98 aa)
- RpsT, Ribosomal protein S20 (COG0268): A2CP1_RS14680 (WP_012526821.1, 91 aa)
- RpsU, Ribosomal protein S21 (COG0828): A2CP1_RS03760 (WP_012524821.1, 64 aa)

Pathway or system: Ribosome 30S subunit.
